# Alanine, aspartate and glutamate metabolism - Streptomyces lividans
KEGG pathway slv00250
Organism: Streptomyces lividans (Prokaryotes > Bacteria > Actinomycetota > Streptomyces)
The steps and any description are KEGG's general ones. This genome's genes are matched to them by orthology.
Class: Metabolism > Amino acid metabolism

[GABA (gamma-Aminobutyrate) shunt (module M00027, complete in this genome)]
1) L-Glutamate => 4-Aminobutanoate. L-Glutamate <=> 4-Aminobutanoate + CO2 (R00261, EC 4.1.1.15). Catalysed by glutamate decarboxylase: SLIV_20690.
2) 4-Aminobutanoate <=> Succinate semialdehyde. 4-Aminobutanoate + 2-Oxoglutarate <=> Succinate semialdehyde + L-Glutamate (R01648, EC 2.6.1.19). Catalysed by 4-aminobutyrate aminotransferase: SLIV_04075, SLIV_06370; 4-aminobutyrate aminotransferase / (S)-3-amino-2-methylpropionate transaminase / 5-aminovalerate transaminase: gabT (SLIV_10245).
3) Succinate semialdehyde => Succinate. Succinate semialdehyde + NAD+ + H2O <=> Succinate + NADH + H+ (R00713, EC 1.2.1.16). Catalysed by succinate-semialdehyde dehydrogenase / glutarate-semialdehyde dehydrogenase: gabD (SLIV_04070), gabD2 (SLIV_14460), gabD1 (SLIV_31775). Alternatively: Succinate semialdehyde + NADP+ + H2O <=> Succinate + NADPH + H+ (R00714, EC 1.2.1.16, 1.2.1.79). Catalysed by succinate-semialdehyde dehydrogenase / glutarate-semialdehyde dehydrogenase: gabD, gabD2, gabD1.

[Further reactions]
* L-Glutamate <=> Ammonia + 2-Oxoglutarate. L-Glutamate + NAD+ + H2O <=> 2-Oxoglutarate + Ammonia + NADH + H+ (R00243, EC 1.4.1.2). Catalysed by glutamate dehydrogenase: gdhB (SLIV_22705).
* L-Glutamate <=> Ammonia + 2-Oxoglutarate. L-Glutamate + NADP+ + H2O <=> 2-Oxoglutarate + Ammonia + NADPH + H+ (R00248, EC 1.4.1.13, 1.4.1.4). Catalysed by glutamate dehydrogenase (NADP+): gdh (SLIV_14920); glutamate synthase (NADPH) large chain: gltB (SLIV_27580); glutamate synthase (NADPH) small chain: gltD (SLIV_27585), SLIV_27830.
* L-Glutamine + 2-Oxoglutarate => L-Glutamate. 2 L-Glutamate + NADP+ <=> L-Glutamine + 2-Oxoglutarate + NADPH + H+ (R00114, EC 1.4.1.13). Catalysed by glutamate synthase (NADPH) large chain: gltB; glutamate synthase (NADPH) small chain: gltD, SLIV_27830.
* L-Glutamate => L-Glutamine. ATP + L-Glutamate + Ammonia <=> ADP + Orthophosphate + L-Glutamine (R00253, EC 6.3.1.2). Catalysed by glutamine synthetase: SLIV_04445, SLIV_26515, glnII (SLIV_26665), glnA (SLIV_26725), SLIV_29675.
* L-Glutamine => Ammonia + L-Glutamate. L-Glutamine + H2O <=> L-Glutamate + Ammonia (R00256, EC 3.5.1.2, 6.3.5.5). Catalysed by glutaminase: glsA (SLIV_04005); carbamoyl-phosphate synthase large subunit: carB (SLIV_30355); carbamoyl-phosphate synthase small subunit: carA (SLIV_30350); phosphoribosylformylglycinamidine synthase subunit PurQ / glutaminase: purQ (SLIV_18035).
* L-Glutamine => Carbamoyl phosphate. 2 ATP + L-Glutamine + HCO3- + H2O <=> 2 ADP + Orthophosphate + L-Glutamate + Carbamoyl phosphate (R00575, EC 6.3.5.5). Catalysed by carbamoyl-phosphate synthase large subunit: carB; carbamoyl-phosphate synthase small subunit: carA.
* L-Glutamine => D-Glucosamine 6-phosphate. L-Glutamine + D-Fructose 6-phosphate <=> L-Glutamate + D-Glucosamine 6-phosphate (R00768, EC 2.6.1.16). Catalysed by glutamine---fructose-6-phosphate transaminase (isomerizing): glmS1 (SLIV_14660), glmS2 (SLIV_23730).
* L-Glutamine => 5-Phosphoribosylamine. 5-Phosphoribosylamine + Diphosphate + L-Glutamate <=> L-Glutamine + 5-Phospho-alpha-D-ribose 1-diphosphate + H2O (R01072, EC 2.4.2.14). Catalysed by amidophosphoribosyltransferase: purF (SLIV_17995).
* (S)-1-Pyrroline-5-carboxylate <=> L-Glutamate. (S)-1-Pyrroline-5-carboxylate + NAD+ + 2 H2O <=> L-Glutamate + NADH + H+ (R00707, EC 1.2.1.88). Catalysed by 1-pyrroline-5-carboxylate dehydrogenase: prnC (SLIV_10905).
* (S)-1-Pyrroline-5-carboxylate <=> L-Glutamate. (S)-1-Pyrroline-5-carboxylate + NADP+ + 2 H2O <=> L-Glutamate + NADPH + H+ (R00708, EC 1.2.1.88). Catalysed by 1-pyrroline-5-carboxylate dehydrogenase: prnC.
* L-Alanine <=> Pyruvate. L-Alanine + 2-Oxoglutarate <=> Pyruvate + L-Glutamate (R00258, EC 2.6.1.2). Catalysed by alanine-synthesizing transaminase: SLIV_07030, alaA (SLIV_13475).
* Pyruvate => L-Alanine. L-Alanine + NAD+ + H2O <=> Pyruvate + Ammonia + NADH + H+ (R00396, EC 1.4.1.1). Catalysed by alanine dehydrogenase: SLIV_28875.
* L-Aspartate <=> Oxaloacetate. L-Aspartate + 2-Oxoglutarate <=> Oxaloacetate + L-Glutamate (R00355, EC 2.6.1.1). Catalysed by aspartate aminotransferase: aspC (SLIV_15115).
* L-Aspartate => Oxaloacetate. L-Aspartate + H2O + Oxygen <=> Oxaloacetate + Ammonia + Hydrogen peroxide (R00357, EC 1.4.3.16). Catalysed by L-aspartate oxidase: nadB (SLIV_20860).
* L-Aspartate <=> L-Asparagine. ATP + L-Aspartate + L-Glutamine + H2O <=> AMP + Diphosphate + L-Asparagine + L-Glutamate (R00578, EC 6.3.5.4). Catalysed by asparagine synthase (glutamine-hydrolysing): SLIV_36010.
* L-Aspartate => N6-(1,2-Dicarboxyethyl)-AMP. GTP + IMP + L-Aspartate <=> GDP + Orthophosphate + N6-(1,2-Dicarboxyethyl)-AMP (R01135, EC 6.3.4.4). Catalysed by adenylosuccinate synthase: purA (SLIV_20150).
* N6-(1,2-Dicarboxyethyl)-AMP => Fumarate. N6-(1,2-Dicarboxyethyl)-AMP <=> Fumarate + AMP (R01083, EC 4.3.2.2). Catalysed by adenylosuccinate lyase: SLIV_31520.
* L-Aspartate => N-Carbamoyl-L-aspartate. Carbamoyl phosphate + L-Aspartate <=> Orthophosphate + N-Carbamoyl-L-aspartate (R01397, EC 2.1.3.2). Catalysed by aspartate carbamoyltransferase catalytic subunit: pyrB (SLIV_30335).
* L-Aspartate => N-(L-Arginino)succinate. ATP + L-Citrulline + L-Aspartate <=> AMP + Diphosphate + N-(L-Arginino)succinate (R01954, EC 6.3.4.5). Catalysed by argininosuccinate synthase: argG (SLIV_04065).
* N-(L-Arginino)succinate => Fumarate. N-(L-Arginino)succinate <=> Fumarate + L-Arginine (R01086, EC 4.3.2.1). Catalysed by argininosuccinate lyase: argH (SLIV_29875).

[Compounds on the reference map, across all species]
Ammonia; Pyruvate; L-Glutamate; 2-Oxoglutarate; Oxaloacetate; L-Alanine; Succinate; L-Aspartate; L-Glutamine; Fumarate; L-Asparagine; Citrate; Carbamoyl phosphate; Succinate semialdehyde; 4-Aminobutanoate; D-Glucosamine 6-phosphate; D-Aspartate; N-Carbamoyl-L-aspartate; 2-Oxoglutaramate; N-Acetyl-L-aspartate; 2-Oxosuccinamate; 5-Phosphoribosylamine; N-(L-Arginino)succinate; N6-(1,2-Dicarboxyethyl)-AMP; (S)-1-Pyrroline-5-carboxylate; N-Acetylaspartylglutamate; beta-Citryl-L-glutamate; N-Acetylaspartylglutamylglutamate

[Modules complete in this genome]
* GABA (gamma-Aminobutyrate) shunt (M00027)

[Related pathways]
* Glycolysis / Gluconeogenesis; Citrate cycle (TCA cycle); Arginine biosynthesis; Purine metabolism; Pyrimidine metabolism; Glycine, serine and threonine metabolism; Monobactam biosynthesis; Lysine biosynthesis; Arginine and proline metabolism; Histidine metabolism; beta-Alanine metabolism; Cyanoamino acid metabolism; D-Amino acid metabolism; Glutathione metabolism; Amino sugar and nucleotide sugar metabolism; Pyruvate metabolism; Glyoxylate and dicarboxylate metabolism; Butanoate metabolism; C5-Branched dibasic acid metabolism; Nicotinate and nicotinamide metabolism; Pantothenate and CoA biosynthesis; Porphyrin metabolism; Nitrogen metabolism
